Organism: Quercus lobata
Source: MapMan bin assignment (PLAZA 5.0)

Genes assigned to this bin (1):
- QL10p011601

MapMan bin: DNA damage response > DNA damage sensing and signalling > DNA double-strand break response kinase (ATM)
Identifier: 14.1.1
Parent bin: DNA damage response > DNA damage sensing and signalling
